Biosynthesis of vancomycin group antibiotics - Halomicronema hongdechloris
KEGG pathway hhg01055
Organism: Halomicronema hongdechloris (Prokaryotes > Bacteria > Cyanobacteriota > Halomicronema)
The steps and any description are KEGG's general ones. This genome's genes are matched to them by orthology.
Only part of this genome's gene assignments is listed here.
Class: Metabolism > Metabolism of terpenoids and polyketides

Reactions
  (S)-4-Hydroxymandelate => 4-Hydroxyphenylglyoxylate. (S)-4-Hydroxymandelate + Oxygen <=> 4-Hydroxyphenylglyoxylate + Hydrogen peroxide (R06633, EC 1.1.3.46). Catalysed by 4-hydroxymandelate oxidase: hmo (XM38_038450).
